G2/M DNA replication checkpoint

Organism: Mus musculus
Source: Reactome R-MMU-69478

Inferred computationally, by protein orthology, from the curated human pathway; names of forms and residue numbers follow that pathway's proteins.

Parent pathway: G2/M Checkpoints

Steps (the source gives no order):

Reaction 1: Wee1-mediated phosphorylation of Cyclin B1:phospho-Cdc2 complexes
Inputs: ATP + CCNB1:p-T14,T161-CDK1
Outputs: CCNB1:p-T14,Y15,T161-CDK1 + ADP
Compartment: nucleoplasm
Enzyme or catalyst: Wee1, protein tyrosine kinase activity (EC 2.7.10.2)
Negative regulators: p-S-CCNA:p-T161-CDK1
Where:
  CCNB1:p-T14,T161-CDK1 = complex of p-T14,T161-CDK1 (Cdk1), CCNB1
  p-T14,T161-CDK1 (Cdk1): with O-phospho-L-threonine at 14, O-phospho-L-threonine at 161
  CCNB1:p-T14,Y15,T161-CDK1 = complex of CCNB1, p-T14,Y15,T161-CDK1 (Cdk1)
  p-T14,Y15,T161-CDK1 (Cdk1): with O-phospho-L-threonine at 161, O-phospho-L-threonine at 14, O4'-phospho-L-tyrosine at 15
  p-S-CCNA:p-T161-CDK1 = any of p-S154-CCNA2:p-T161-CDK1, p-S183-CCNA1:p-T161-CDK1
  p-S154-CCNA2:p-T161-CDK1 = complex of phospho-Ccna2, p-T161-CDK1 (Cdk1)
  phospho-Ccna2: with O-phospho-L-serine at 154
  p-T161-CDK1 (Cdk1): with O-phospho-L-threonine at 161
  p-S183-CCNA1:p-T161-CDK1 = complex of p-T161-CDK1 (Cdk1), phospho-Ccna1
  phospho-Ccna1: with O-phospho-L-serine at 183
PMID: 8428596, 7743995, 1384126, 1836978, 20347419, 21900495
Follows, from another pathway: CAK phosphorylates CDK1 bound to CCNB1 (in Cyclin A/B1/B2 associated events during G2/M transition)
Leads on, in another pathway, to: Translocation of Cyclin B1:phospho-Cdc2 to the cytoplasm (in Cyclin A/B1/B2 associated events during G2/M transition); Dephosphorylation of nuclear Cyclin B1:phospho-Cdc2 (Thr 14, Tyr15) complexes by Cdc25 phosphatases (in Cyclin A/B1/B2 associated events during G2/M transition)

Reaction 2: Myt-1 mediated phosphorylation of Cyclin B:Cdc2 complexes
Inputs: CCNB:CDK1 + ATP
Outputs: ADP + CCNB:p-T14-CDK1
Compartment: cytosol
Enzyme or catalyst: PKMYT1, protein serine/threonine kinase activity (EC 2.7.11.-)
Where:
  CCNB:CDK1 = complex of CCNB, CDK1
  CCNB = any of CCNB1, CCNB2
  CCNB:p-T14-CDK1 = complex of CCNB, p-T14-CDK1 (Cdk1)
  p-T14-CDK1 (Cdk1): with O-phospho-L-threonine at 14
PMID: 33207203, 9001210, 9268380
Follows, from another pathway: Formation of Cyclin B:Cdc2 complexes (in Cyclin A/B1/B2 associated events during G2/M transition)
Leads on, in another pathway, to: Translocation of Cyclin B1:phospho-Cdc2 complexes to the nucleus (in Cyclin A/B1/B2 associated events during G2/M transition)

Members (7): Ccna1, Ccna2, Ccnb1, Ccnb2, Cdk1, Pkmyt1, Wee1